MapMan bin: Multi-process regulation > phosphatidylinositol and inositol phosphate system > degradation > myo-inositol-1-phosphate phosphatase
Species: Zea mays
Database: MapMan bin assignment (MapMan store resource 537)
Identifier: 27.6.2.1
Parent bin: Multi-process regulation > phosphatidylinositol and inositol phosphate system > degradation

Genes assigned to this bin (1):
- LOC100283131 (inositol monophosphatase 3)
